A KEGG organism pathway
Organism: Streptococcus ratti (Prokaryotes > Bacteria > Bacilli > Streptococcus)
The steps and any description are KEGG's general ones. This genome's genes are matched to them by orthology.

[Genes]
  FY406_00760: D-alanine--D-alanine ligase [K01921; EC 6.3.2.4]
  FY406_04725: alanine racemase [K01775; EC 5.1.1.1]
  FY406_00750: UDP-N-acetylmuramoyl-tripeptide--D-alanyl-D-alanine ligase [K01929; EC 6.3.2.10]
  FY406_05525: phospho-N-acetylmuramoyl-pentapeptide-transferase [K01000; EC 2.7.8.13]
  FY406_00985: UDP-N-acetylglucosamine--N-acetylmuramyl-(pentapeptide) pyrophosphoryl-undecaprenol N-acetylglucosamine transferase [K02563; EC 2.4.1.227]
  FY406_00720: YSIRK-type signal peptide-containing protein [K07260; EC 3.4.17.14]
  FY406_03725: D-alanyl-D-alanine carboxypeptidase family protein [K07260; EC 3.4.17.14]
  FY406_07565: vancomycin resistance protein [K18346]

The pathway described above: Vancomycin resistance - Streptococcus ratti
KEGG pathway srat01502
Class: Human Diseases > Drug resistance: antimicrobial
